One subsystem of EMBL GEMs Mycobacterium tusciae DSM 44153, a genome-scale metabolic model of Mycobacterium tusciae DSM 44153: 11 reactions and 12 genes.
The model file names no subsystems; reactions are grouped by the subsystem or pathway that their identifiers have in BiGG, VMH, KEGG or MetaCyc, so a group may be only a fragment of its pathway.

reaction | equation | compartment | EC | gene rule | PMID
Allantoinase | Allantoin + H2O -> Allantoate + H+ | cytosol | 3.5.2.5 | WP_083124150.1 or WP_083128397.1 or WP_083129257.1 | -
Carbamate kinase | ATP + CO2 + Ammonium <-> ADP + Carbamoyl phosphate + 2 H+ | cytosol | 2.7.2.2 | WP_083126892.1 | -
Cyanate aminohydrolase | Cyanate + 3 H+ + Bicarbonate -> 2 CO2 + Ammonium | cytosol | 4.2.1.104 | WP_083126439.1 | -
Carboxylic acid dissociation | CO2 + H2O <-> Carbonic acid | cytosol | - | WP_083126506.1 | -
Nitric oxide dioxygenase | NADH + 2 Nitric oxide + 2 O2 -> H+ + NAD+ + 2 Nitrate | cytosol | 1.14.12.17 | WP_083123403.1 | -
Ferredoxin-nitrate reductase | 2 H+ + Nitrate + 2 Reduced ferredoxin -> H2O + Nitrite + 2 Oxidized ferredoxin | cytosol | 1.7.7.2 | WP_083123307.1 | -
Nitrite reductase (NADH) | 4 H+ + 3 NADH + Nitrite -> H2O + 3 NAD+ + Ammonium hydroxide | cytosol | - | WP_083125277.1 and WP_083128139.1 and WP_083128140.1 | -
Nitrite reductase (NADPH) | 4 H+ + 3 NADPH + Nitrite -> H2O + 3 NADP+ + Ammonium hydroxide | cytosol | 1.7.1.4 | WP_083125277.1 and WP_083128139.1 and WP_083128140.1 | -
Nitric oxide dioxygenase | NADPH + 2 Nitric oxide + 2 O2 -> H+ + NADP+ + 2 Nitrate | cytosol | 1.14.12.17 | WP_083123403.1 | -
Nitric Oxide reductase (cytochrome b) periplasmic | Menaquinol 8 [cytosol] + 2 Nitric oxide [periplasm] -> Menaquinone 8 [cytosol] + H2O [periplasm] + Nitrous oxide [periplasm] | several | - | WP_083124320.1 | -
Ureidoglycolate hydrolase | 2 H+ + H2O + (-)-Ureidoglycolate -> CO2 + Glyoxylate + 2 Ammonium | cytosol | 3.5.3.19 | - | -

Subsystem: Nitrogen metabolism